Organism: Photobacterium halotolerans. Proteins placed by automatic annotation (unreviewed entries).

Sub-pathway: L-cysteine from L-serine
Step 1 of 2: serine O-acetyltransferase (EC 2.3.1.30). Genes: cysE (KY46_09290, A0A0F5VD97)
  L-serine + acetyl-CoA = O-acetyl-L-serine + CoA [RHEA:24560]
Step 2 of 2: cysteine synthase (EC 2.5.1.47). Genes: KY46_05445 (A0A0F5VHA6)
  O-acetyl-L-serine + hydrogen sulfide = L-cysteine + acetate [RHEA:14829]

Pathway: L-cysteine biosynthesis (amino-acid biosynthesis) in Photobacterium halotolerans.
